Myo-inositol degradation into D-glucuronate in Ramularia collo-cygni

Class: Polyol metabolism. Proteins placed by automatic annotation (unreviewed entries).

Sub-pathway: D-glucuronate from myo-inositol
Step 1 of 1: inositol oxygenase (EC 1.13.99.1). Genes: RCC_02501 (A0A2D3UZJ2)
  myo-inositol + O2 = D-glucuronate + H2O + H(+) [RHEA:23696]
